Folate biosynthesis in Weeksella virosa DSM 16922

Genome GCF_000189415.1 (Bacteroidota); 7 of 9 orthologous groups present.

- FolE, GTP cyclohydrolase I (COG0302; EC 3.5.4.16): WEEVI_RS06120 (WP_013598289.1, 224 aa)
  GTP + H2O = 7,8-dihydroneopterin 3'-triphosphate + formate + H(+)
- NIF3, GTP cyclohydrolase II (COG0327; EC 3.5.4.16): WEEVI_RS08260 (WP_013598694.1, 364 aa)
  GTP + H2O = 7,8-dihydroneopterin 3'-triphosphate + formate + H(+)
- FolB, Dihydroneopterin aldolase (COG1539; EC 4.1.2.25): WEEVI_RS05605 (WP_013598187.1, 119 aa)
  7,8-dihydroneopterin = 6-hydroxymethyl-7,8-dihydropterin + glycolaldehyde
- FolK, 7,8-dihydro-6-hydroxymethylpterin-pyrophosphokinase (COG0801; EC 2.7.6.3): WEEVI_RS07535 (WP_013598555.1, 137 aa)
  6-hydroxymethyl-7,8-dihydropterin + ATP = (7,8-dihydropterin-6-yl)methyl diphosphate + AMP + H(+)
- FolP, Dihydropteroate synthase (COG0294; EC 2.5.1.15): WEEVI_RS07745 (WP_013598592.1, 276 aa)
  (7,8-dihydropterin-6-yl)methyl diphosphate + 4-aminobenzoate = 7,8-dihydropteroate + diphosphate
- FolC, Folylpolyglutamate synthase/Dihydrofolate synthase (COG0285; EC 6.3.2.12;EC 6.3.2.17): WEEVI_RS06725 (WP_013598399.1, 409 aa)
  7,8-dihydropteroate + L-glutamate + ATP = 7,8-dihydrofolate + ADP + phosphate + H(+); (6S)-5,6,7,8-tetrahydrofolyl-(gamma-L-Glu)(n) + L-glutamate + ATP = (6S)-5,6,7,8-tetrahydrofolyl-(gamma-L-Glu)(n+1) + ADP + phosphate + H(+)
- FolA, Dihydrofolate reductase (COG0262; EC 1.5.1.3): WEEVI_RS03220 (WP_013597750.1, 161 aa)
  (6S)-5,6,7,8-tetrahydrofolate + NADP(+) = 7,8-dihydrofolate + NADPH + H(+)
Not found in this genome: FolE2 (COG1469), PhoA (COG1785)
